Herpes simplex virus 1 infection - Tyto alba (Barn owl)
KEGG pathway tala05168
Organism: Tyto alba (Barn owl) (Eukaryotes > Animals > Birds > Strigiformes)
Genes are placed on KEGG's reference pathway by orthology. The organism may not use every step.
Class: Human Diseases > Infectious disease: viral

[Interactions and regulation (reference wiring, genes placed by orthology)]
TNFRSF14 activates TRAF2/TRAF5.
TRAF2/TRAF5 acts indirectly on CHUK/IKBKB (phosphorylation).
CHUK/IKBKB phosphorylates NFKBIA.
ITGB3 activates SRC.
SRC activates SYK.
SYK activates CARD9.
TLR2/116958945 [TLR2] activates MYD88.
MYD88 activates the complex of IRAK4 + TRAF6.
The complex of IRAK4 + TRAF6 activates CHUK and the complex of TAB1/TAB2 + MAP3K7.
The complex of TAB1/TAB2 + MAP3K7 activates CHUK/IKBKB.
CHUK activates IRF7.
IRF7 induces expression of 104368839 [IFNA] and 122153561 [IFNB].
NFKB1 induces expression of 104359443 [BIRC2_3] and NFKB1.
C3 binds C5.
TLR3 activates TICAM1.
TICAM1 activates the complex of IRAK4 + TRAF6.
NFKB1 induces expression of IL1B, IL6 and IL12A group (IL12A, IL12B, 116964903 [IL12B], 122154921 [IL12B]).
RIGI activates MAVS.
MAVS activates the complex of IRAK4 + TRAF6 and TRAF3.
TRAF3 activates the complex of IKBKE + TBK1.
The complex of IKBKE + TBK1 activates IRF7 by phosphorylation.
IFIH1 activates MAVS.
CGAS activates Cyclic GMP-AMP.
Cyclic GMP-AMP activates STING1.
STING1 binds TBK1.
TBK1 activates IRF7.
EIF2AK2 phosphorylates EIF2S1.
PPP1CC/PPP1CB/PPP1CA inhibits EIF2S1 by dephosphorylation.
2-5A activates RNASEL.
104368839 [IFNA]/122153561 [IFNB] activates IFNAR1/IFNAR2.
IFNAR1/IFNAR2 binds JAK1.
JAK1 activates STAT1/STAT2 by phosphorylation.
STAT1/STAT2 induces expression of 104367934 [ZC3HAV1] and EIF2AK2.
IFNG activates IFNGR1/IFNGR2.
IFNGR1/IFNGR2 binds JAK1/JAK2.
JAK1/JAK2 activates STAT1 by phosphorylation.
STAT1 induces expression of 104367934 [ZC3HAV1] and EIF2AK2.
SOCS3 inhibits JAK1.
TAP1/TAP2 binds the complex of PDIA3 + CALR3/CALR.
The complex of PDIA3 + CALR3/CALR binds 116963341 [MHC1]/122153605 [MHC1].
116963341 [MHC1]/122153605 [MHC1] binds B2M.
CD74 binds 116959429 [MHC2] group (116959429 [MHC2], 116960481 [MHC2], 116963012 [MHC2], 116963928 [MHC2], 116965766 [MHC2]).
SRPK1 activates SRSF1 group (SRSF1, SRSF2, SRSF3, SRSF6, SRSF5, SRSF4, SRSF7, 104363783 [SRSF4_5_6], 104362249 [SRSF7]) by phosphorylation.
PIK3CD group (PIK3CD, PIK3CB, PIK3CA, PIK3R1, PIK3R2, 104366887 [PIK3R1_2_3]) activates Phosphatidylinositol-3,4,5-trisphosphate.
Phosphatidylinositol-3,4,5-trisphosphate activates AKT2/AKT3/AKT1.
AKT2/AKT3/AKT1 inhibits the complex of TSC1 + TSC2.
The complex of TSC1 + TSC2 inhibits RHEB.
RHEB activates MTOR.
MTOR inhibits EIF4EBP1.
FASLG activates FAS.
FAS activates FADD.
FADD activates CASP8/104356172 [CASP8].
CASP8/104356172 [CASP8] activates CASP3 and BID.
BID activates 116963154 [BAX] and BAK1.
116963154 [BAX] activates 104355703 [CYC]/104359626 [CYC].
104355703 [CYC]/104359626 [CYC] activates CASP9.
CASP9 activates CASP3.
BAK1 activates 104355703 [CYC]/104359626 [CYC].
104355737 [TNFRSF1A] indirectly activates TRADD.
TRADD activates FADD.
BCL2 inhibits BAK1.
APAF1 activates CASP9.

[Genes]
TNFRSF14 (116965277): tumor necrosis factor receptor superfamily member 14 isoform X1 [K05152]
TRAF2 (104362632): TNF receptor-associated factor 2 isoform X1 [K03173; EC 2.3.2.27]
TRAF5 (104359233): TNF receptor-associated factor 5 isoform X1 [K09849]
IKBKB (104360558): inhibitor of nuclear factor kappa-B kinase subunit beta [K07209; EC 2.7.11.10]
CHUK (104364060): inhibitor of nuclear factor kappa-B kinase subunit alpha isoform X1 [K04467; EC 2.7.11.10]
NFKBIA (104367877): NF-kappa-B inhibitor alpha [K04734]
NFKB1 (104361220): nuclear factor NF-kappa-B p105 subunit isoform X1 [K02580]
104359443: inhibitor of apoptosis protein [K16060]
NECTIN1 (104366578): nectin-1 isoform X1 [K06081]
PTPN11 (104359108): tyrosine-protein phosphatase non-receptor type 11 isoform X1 [K07293; EC 3.1.3.48]
104368318: tyrosine-protein phosphatase non-receptor type 11 [K07293; EC 3.1.3.48]
ITGB3 (104358809): integrin beta-3 [K06493]
SRC (116964309): proto-oncogene tyrosine-protein kinase Src isoform X1 [K05704; EC 2.7.10.2]
SYK (104362681): tyrosine-protein kinase SYK isoform X1 [K05855; EC 2.7.10.2]
CARD9 (104363119): caspase recruitment domain-containing protein 9 isoform X1 [K12794]
122153561: interferon-like [K05415]
C3 (104361896): complement C3 [K03990]
C5 (104361806): LOW QUALITY PROTEIN: complement C5 [K03994]
116958945: toll-like receptor 2 isoform X1 [K10159]
TLR2 (116965176): toll-like receptor 2 [K10159]
MYD88 (104369214): myeloid differentiation primary response protein MyD88 [K04729]
IRF7 (116964290): interferon regulatory factor 7 [K09447]
TLR3 (104363584): toll-like receptor 3 [K05401]
TICAM1 (104368783): TIR domain-containing adapter molecule 1 isoform X1 [K05842]
IRAK4 (104362784): interleukin-1 receptor-associated kinase 4 isoform X1 [K04733; EC 2.7.11.1]
TRAF6 (104369526): TNF receptor-associated factor 6 [K03175; EC 2.3.2.27]
MAP3K7 (104356230): mitogen-activated protein kinase kinase kinase 7 isoform X1 [K04427; EC 2.7.11.25]
TAB1 (104359596): TGF-beta-activated kinase 1 and MAP3K7-binding protein 1 isoform X1 [K04403]
TAB2 (104358632): TGF-beta-activated kinase 1 and MAP3K7-binding protein 2 [K04404]
IL1B (104368503): interleukin-1 beta isoform X2 [K04519]
IL6 (104367691): interleukin-6 [K05405]
IL12A (104361192): interleukin-12 subunit alpha [K05406]
IL12B (104362597): LOW QUALITY PROTEIN: interleukin-12 subunit beta [K05425]
116964903: LOW QUALITY PROTEIN: interleukin-12 subunit beta-like [K05425]
122154921: interleukin-12 subunit beta-like [K05425]
RIGI (104360113): antiviral innate immune response receptor RIG-I [K12646; EC 5.6.2.6]
IFIH1 (104368200): interferon-induced helicase C domain-containing protein 1 [K12647; EC 5.6.2.6]
MAVS (104363085): mitochondrial antiviral-signaling protein [K12648]
TRAF3 (104364460): TNF receptor-associated factor 3 isoform X1 [K03174]
IKBKE (116965580): inhibitor of nuclear factor kappa-B kinase subunit epsilon isoform X1 [K07211; EC 2.7.11.10]
TBK1 (104362697): serine/threonine-protein kinase TBK1 [K05410; EC 2.7.11.10]
104368839: interferon alpha-2-like [K05414]
CGAS (104360478): cyclic GMP-AMP synthase [K17834; EC 2.7.7.86]
STING1 (104362646): stimulator of interferon genes protein [K12654]
PPP1CC (104359497): serine/threonine-protein phosphatase PP1-gamma catalytic subunit [K06269; EC 3.1.3.16]
PPP1CB (104360335): serine/threonine-protein phosphatase PP1-beta catalytic subunit [K06269; EC 3.1.3.16]
PPP1CA (104363002): serine/threonine-protein phosphatase PP1-alpha catalytic subunit [K06269; EC 3.1.3.16]
EIF2AK2 (104367635): interferon-induced, double-stranded RNA-activated protein kinase [K16195; EC 2.7.11.1]
EIF2S1 (104360204): eukaryotic translation initiation factor 2 subunit 1 [K03237]
EIF2B1 (104364230): translation initiation factor eIF-2B subunit alpha [K03239]
EIF2B2 (104362972): translation initiation factor eIF-2B subunit beta [K03754]
EIF2B3 (104358712): translation initiation factor eIF-2B subunit gamma [K03241]
EIF2B4 (116965191): translation initiation factor eIF-2B subunit delta isoform X1 [K03680]
EIF2B5 (104359268): translation initiation factor eIF-2B subunit epsilon isoform X1 [K03240]
RNASEL (104361868): 2-5A-dependent ribonuclease [K01165]
HCFC2 (104366688): host cell factor 2 [K27390]
POU2F1 (104357939): POU domain, class 2, transcription factor 1 isoform X3 [K09364]
POU2F3 (104367233): POU domain, class 2, transcription factor 3 [K09364]
IFNAR1 (104365083): interferon alpha/beta receptor 1 [K05130]
IFNAR2 (104357686): interferon alpha/beta receptor 2 isoform X1 [K05131]
SOCS3 (116961718): suppressor of cytokine signaling 3 [K04696]
JAK1 (104358413): tyrosine-protein kinase JAK1 isoform X1 [K11217; EC 2.7.10.2]
STAT1 (104362790): signal transducer and activator of transcription 1-alpha/beta [K11220]
STAT2 (116963079): signal transducer and activator of transcription 2 isoform X1 [K11221]
104367934: zinc finger CCCH-type antiviral protein 1 isoform X1 [K28004]
IFNG (104360421): interferon gamma [K04687]
IFNGR1 (104361805): interferon gamma receptor 1 [K05132]
IFNGR2 (104359820): interferon gamma receptor 2 isoform X1 [K05133]
JAK2 (104359270): tyrosine-protein kinase JAK2 isoform X2 [K04447; EC 2.7.10.2]
104365630: protein PML [K10054; EC 2.3.2.-]
116961042: protein PML-like isoform X1 [K10054; EC 2.3.2.-]
TAP1 (116963340): antigen peptide transporter 1 isoform X1 [K05653; EC 7.4.2.14]
TAP2 (116963352): antigen peptide transporter 2 [K05654; EC 7.4.2.14]
TAPBPL (104364336): LOW QUALITY PROTEIN: tapasin-related protein [K28445]
PDIA3 (104367278): protein disulfide-isomerase A3 isoform X1 [K08056; EC 5.3.4.1]
CALR3 (104355556): calreticulin-3 [K08057]
CALR (116963488): calreticulin [K08057]
116963341: class I histocompatibility antigen, F10 alpha chain [K06751]
122153605: class I histocompatibility antigen, F10 alpha chain-like [K06751]
B2M (116961046): beta-2-microglobulin [K08055]
116959429: class II histocompatibility antigen, B-L beta chain-like isoform X1 [K06752]
116960481: LOW QUALITY PROTEIN: class II histocompatibility antigen, B-L beta chain [K06752]
116963012: HLA class II histocompatibility antigen, DM beta chain [K06752]
116963928: mamu class II histocompatibility antigen, DR alpha chain-like [K06752]
116965766: class II histocompatibility antigen, M alpha chain [K06752]
CD74 (104367294): HLA class II histocompatibility antigen gamma chain isoform X1 [K06505]
PIK3CD (104363242): phosphatidylinositol 4,5-bisphosphate 3-kinase catalytic subunit delta isoform isoform X1 [K00922; EC 2.7.1.153]
PIK3CB (104365341): phosphatidylinositol 4,5-bisphosphate 3-kinase catalytic subunit beta isoform isoform X1 [K00922; EC 2.7.1.153]
PIK3CA (104366230): phosphatidylinositol 4,5-bisphosphate 3-kinase catalytic subunit alpha isoform [K00922; EC 2.7.1.153]
PIK3R1 (104363088): phosphatidylinositol 3-kinase regulatory subunit alpha isoform X2 [K02649]
PIK3R2 (104365196): phosphatidylinositol 3-kinase regulatory subunit beta isoform X1 [K02649]
104366887: phosphatidylinositol 3-kinase regulatory subunit gamma isoform X2 [K02649]
AKT2 (104357493): RAC-beta serine/threonine-protein kinase isoform X1 [K04456; EC 2.7.11.1]
AKT3 (104361022): RAC-gamma serine/threonine-protein kinase isoform X1 [K04456; EC 2.7.11.1]
AKT1 (104367009): RAC-alpha serine/threonine-protein kinase [K04456; EC 2.7.11.1]
TSC1 (104366662): hamartin isoform X1 [K07206]
TSC2 (104357357): tuberin isoform X2 [K07207]
RHEB (104359112): GTP-binding protein Rheb isoform X1 [K07208]
MTOR (104368612): serine/threonine-protein kinase mTOR isoform X1 [K07203; EC 2.7.11.1]
EIF4EBP1 (104366571): eukaryotic translation initiation factor 4E-binding protein 1 [K07205]
SRPK1 (104355868): SRSF protein kinase 1 isoform X3 [K15409; EC 2.7.11.1]
SRSF1 (104367754): serine/arginine-rich splicing factor 1 [K12890]
SRSF2 (104358337): serine/arginine-rich splicing factor 2 [K12891]
SRSF3 (104356379): serine/arginine-rich splicing factor 3 [K12892]
104363783: serine/arginine-rich splicing factor 5 [K12893]
SRSF6 (104366511): serine/arginine-rich splicing factor 6 [K12893]
SRSF5 (104366764): serine/arginine-rich splicing factor 5 isoform X1 [K12893]
SRSF4 (104367040): serine/arginine-rich splicing factor 4 isoform X1 [K12893]
104362249: serine/arginine-rich splicing factor 7-like isoform X1 [K12896]
SRSF7 (104368435): serine/arginine-rich splicing factor 7 [K12896]
ALYREF (104362367): THO complex subunit 4 [K12881]
FASLG (104363277): tumor necrosis factor ligand superfamily member 6 [K04389]
FAS (104363734): tumor necrosis factor receptor superfamily member 6 [K04390]
104355737: tumor necrosis factor receptor superfamily member 1A isoform X1 [K03158]
TRADD (104369540): tumor necrosis factor receptor type 1-associated DEATH domain protein [K03171]
FADD (104358040): FAS-associated death domain protein [K02373]
104356172: caspase-8 isoform X1 [K04398; EC 3.4.22.61]
CASP8 (104357512): caspase-8 [K04398; EC 3.4.22.61]
BID (104364096): BH3-interacting domain death agonist [K04726]
116963154: apoptosis regulator BAX-like isoform X1 [K02159]
BAK1 (104362610): bcl-2 homologous antagonist/killer [K14021]
BCL2 (116961324): apoptosis regulator Bcl-2 [K02161]
BCL2L1 (104358045): bcl-2-like protein 1 [K04570]
104355703: LOW QUALITY PROTEIN: cytochrome c, somatic [K08738]
104359626: cytochrome c [K08738]
APAF1 (104368355): apoptotic protease-activating factor 1 isoform X1 [K02084]
CASP9 (104369295): caspase-9 isoform X1 [K04399; EC 3.4.22.62]
CASP3 (104365328): caspase-3 [K02187; EC 3.4.22.56]
